Carbohydrate-active enzymes of one genome, by CAZy family (locus or protein name [GenBank protein]).
Glycoside Hydrolases (GH) in 59 proteins; GlycosylTransferases (GT) in 45 proteins; Polysaccharide Lyases (PL) in 7 proteins; Carbohydrate Esterases (CE) in 13 proteins; Auxiliary Activitys (AA) in 1 proteins; Carbohydrate-Binding Modules (CBM) in 26 proteins

GH1 (6): C1T27_12970 [AUZ31227.1]; C1T27_03675 [AUZ32890.1]; C1T27_21175 [AUZ32727.1]; C1T27_20950 [AUZ32686.1]; C1T27_21100 [AUZ32714.1]; C1T27_01840 [AUZ29130.1]
GH3 (1): C1T27_00850 [AUZ28948.1]
GH3+CBM92+CBM6 (1): C1T27_18105 [AUZ32152.1]
GH4 (4): C1T27_04195 [AUZ29566.1]; C1T27_20535 [AUZ32609.1]; C1T27_01580 [AUZ29081.1]; C1T27_05870 [AUZ29880.1]
GH5 (2): C1T27_09545 [AUZ30578.1]; C1T27_09540 [AUZ30577.1]
GH5+CBM3 (1): C1T27_10580 [AUZ32937.1]
GH9+CBM3 (1): C1T27_09530 [AUZ30575.1]
GH12 (1): C1T27_16975 [AUZ31939.1]
GH13 (4): C1T27_03905 (TreC) [AUZ29514.1]; C1T27_03210 [AUZ29383.1]; C1T27_16960 [AUZ31936.1]; C1T27_03170 [AUZ29375.1]
GH18 (1): C1T27_01600 [AUZ29085.1]
GH18+CBM5 (1): C1T27_01595 [AUZ29084.1]
GH23 (2): C1T27_11185 [AUZ30888.1]; C1T27_06415 [AUZ29985.1]
GH25+CBM50+CBM50 (1): C1T27_14895 [AUZ31580.1]
GH26 (1): C1T27_03555 [AUZ29448.1]
GH28 (1): C1T27_17950 [AUZ32122.1]
GH31 (2): C1T27_18100 [AUZ32151.1]; C1T27_10735 [AUZ30802.1]
GH32 (3): C1T27_21005 [AUZ32697.1]; C1T27_18630 [AUZ32246.1]; C1T27_20185 [AUZ32541.1]
GH32+CBM66 (1): C1T27_14310 [AUZ31469.1]
GH42 (3): C1T27_21495 [AUZ32788.1]; C1T27_02130 [AUZ29185.1]; C1T27_07070 [AUZ30109.1]
GH43 (3): C1T27_15630 [AUZ31712.1]; C1T27_21205 [AUZ32733.1]; C1T27_06640 [AUZ30028.1]
GH43+CBM91 (2): C1T27_04235 [AUZ29574.1]; C1T27_04240 [AUZ29575.1]
GH48 (1): C1T27_09535 [AUZ30576.1]
GH51 (1): C1T27_15590 [AUZ31705.1]
GH53 (1): C1T27_21490 [AUZ33029.1]
GH65 (1): C1T27_03205 [AUZ29382.1]
GH68 (1): C1T27_18625 [AUZ32245.1]
GH73 (2): C1T27_14930 [AUZ31586.1]; C1T27_19225 [AUZ32359.1]
GH105 (2): C1T27_16275 [AUZ31831.1]; C1T27_07015 [AUZ30098.1]
GH126 (1): C1T27_21265 [AUZ32744.1]
GH171 (1): C1T27_00845 [AUZ28947.1]
GHnc (1): C1T27_07965 [AUZ30280.1]
GT1 (2): C1T27_04115 [AUZ29550.1]; C1T27_09875 [AUZ30641.1]
GT2 (12): C1T27_03960 [AUZ32891.1]; C1T27_21055 [AUZ32707.1]; C1T27_20170 [AUZ32538.1]; C1T27_21280 [AUZ32747.1]; C1T27_18530 [AUZ32227.1]; C1T27_19085 [AUZ32333.1]; C1T27_18545 [AUZ32230.1]; C1T27_18520 [AUZ32225.1]; C1T27_04335 [AUZ29594.1]; C1T27_19190 [AUZ32353.1]; C1T27_10950 [AUZ30843.1]; C1T27_20870 [AUZ32670.1]
GT4 (12): C1T27_19170 [AUZ32349.1]; C1T27_19080 [AUZ32332.1]; C1T27_16415 [AUZ31858.1]; C1T27_19165 [AUZ32348.1]; C1T27_11205 [AUZ30892.1]; C1T27_12115 (BshA) [AUZ31065.1]; C1T27_18550 [AUZ32231.1]; C1T27_19110 [AUZ32337.1]; C1T27_18540 [AUZ32229.1]; C1T27_08025 [AUZ30291.1]; C1T27_13495 [AUZ31324.1]; C1T27_19200 [AUZ32355.1]
GT5 (1): C1T27_16590 [AUZ31891.1]
GT8 (1): C1T27_20420 [AUZ32586.1]
GT26 (1): C1T27_19215 [AUZ32357.1]
GT28 (3): C1T27_11850 [AUZ31015.1]; C1T27_08825 (MurG) [AUZ30445.1]; C1T27_16895 [AUZ31924.1]
GT35 (1): C1T27_16585 [AUZ31890.1]
GT51 (4): C1T27_17095 [AUZ31960.1]; C1T27_12040 [AUZ31051.1]; C1T27_19995 [AUZ32506.1]; C1T27_05590 [AUZ29827.1]
GT119 (6): C1T27_20230 [AUZ32550.1]; C1T27_20235 [AUZ32551.1]; C1T27_08820 [AUZ30444.1]; C1T27_03140 (FtsW) [AUZ29369.1]; C1T27_08645 [AUZ30409.1]; C1T27_03135 [AUZ29368.1]
GT122 (1): C1T27_18535 [AUZ32228.1]
GTnc (1): C1T27_03950 [AUZ29521.1]
PL1 (2): C1T27_20745 [AUZ32649.1]; C1T27_07180 [AUZ30128.1]
PL3 (1): C1T27_18795 [AUZ32277.1]
PL9 (1): C1T27_10615 [AUZ30779.1]
PL11 (2): C1T27_07040 [AUZ30103.1]; C1T27_07055 [AUZ30106.1]
PL26 (1): C1T27_07075 [AUZ30110.1]
CE4 (5): C1T27_00800 (PdaB) [AUZ28942.1]; C1T27_03165 [AUZ29374.1]; C1T27_09605 [AUZ30589.1]; C1T27_12450 [AUZ31127.1]; C1T27_04060 (PdaA) [AUZ32892.1]
CE7 (1): C1T27_01800 [AUZ29122.1]
CE8 (1): C1T27_17880 [AUZ32110.1]
CE9 (1): C1T27_21755 (NagA) [AUZ32833.1]
CE12 (4): C1T27_07025 [AUZ30100.1]; C1T27_07065 [AUZ30108.1]; C1T27_20600 [AUZ32621.1]; C1T27_07050 [AUZ30105.1]
CE14 (1): C1T27_12120 (Bshb1) [AUZ31066.1]
AA10 (1): C1T27_02500 [AUZ29257.1]
CBM34+GH13 (1): C1T27_03180 [AUZ29377.1]
CBM48+GH13 (1): C1T27_16605 [AUZ31894.1]
CBM50 (5): C1T27_06865 [AUZ30070.1]; C1T27_15170 [AUZ31630.1]; C1T27_14740 [AUZ31553.1]; C1T27_12395 [AUZ31117.1]; C1T27_08235 [AUZ30330.1]
CBM50+CBM50 (4): C1T27_11230 [AUZ30897.1]; C1T27_04890 [AUZ29694.1]; C1T27_12430 [AUZ31123.1]; C1T27_06705 [AUZ30039.1]
CBM50+CBM50+CBM50+CBM50 (1): C1T27_11510 [AUZ30949.1]
CBM50+CBM50+GH18 (2): C1T27_09895 [AUZ30645.1]; C1T27_00070 [AUZ28804.1]
CBM63 (1): C1T27_11550 [AUZ30957.1]
CBM68+CBM48+GH13 (1): C1T27_16170 (PulA) [AUZ31811.1]

The entry described above is Bacillus licheniformis MBGJa67.